Organism: Parasitella parasitica. Proteins placed by automatic annotation (unreviewed entries).

Sub-pathway: XMP from IMP
Step 1 of 1: IMP dehydrogenase (EC 1.1.1.205). Genes: PARPA_13423.1 scaffold 46804 (A0A0B7NKG7), PARPA_11549.1 scaffold 44469 (A0A0B7NPG1)
  IMP + NAD(+) + H2O = XMP + NADH + H(+) [RHEA:11708]

Pathway: XMP biosynthesis via de novo pathway (purine metabolism) in Parasitella parasitica.
